One subsystem of phaeogem Chrysoparadoxa australica, a genome-scale metabolic model of Chrysoparadoxa australica: 4 reactions and 14 genes.

- L-glutamate + ATP -> γ-L-glutamyl 5-phosphate + ADP in the cytosol. ATP:L-glutamate 5-phosphotransferase, encoded by (C_australica_Contig_10848_1_1 and C_australica_Contig_16116_1_1 and C_australica_Contig_95_21_1 and C_australica_Contig_7862_1_1 and C_australica_Contig_3780_1_1 and C_australica_Contig_12899_1_1) or (C_australica_Contig_779_11_1) or (C_australica_Contig_16116_1_1 and C_australica_Contig_3780_1_1 and C_australica_Contig_12899_1_1) or (C_australica_Contig_95_21_1) or (C_australica_Contig_7862_1_1 and C_australica_Contig_10848_1_1) or (C_australica_Contig_10848_1_1 and C_australica_Contig_16116_1_1 and C_australica_Contig_95_21_1 and C_australica_Contig_7862_1_1 and C_australica_Contig_3780_1_1 and C_australica_Contig_12899_1_1 and C_australica_Contig_779_11_1).
- γ-L-glutamyl 5-phosphate + NADPH + H+ -> L-glutamate-5-semialdehyde + phosphate + NADP+ in the cytosol. L-Glutamate-5-semialdehyde:NADP+ 5-oxidoreductase (phosphorylationg), encoded by (C_australica_Contig_10848_1_1 and C_australica_Contig_16116_1_1 and C_australica_Contig_95_21_1 and C_australica_Contig_7862_1_1 and C_australica_Contig_3780_1_1 and C_australica_Contig_12899_1_1) or (C_australica_Contig_16116_1_1 and C_australica_Contig_3780_1_1 and C_australica_Contig_12899_1_1) or (C_australica_Contig_95_21_1) or (C_australica_Contig_779_11_1) or (C_australica_Contig_10848_1_1 and C_australica_Contig_16116_1_1 and C_australica_Contig_95_21_1 and C_australica_Contig_7862_1_1 and C_australica_Contig_3780_1_1 and C_australica_Contig_12899_1_1 and C_australica_Contig_779_11_1).
- H+ + H2O + (S)-1-pyrroline-5-carboxylate <-> L-glutamate-5-semialdehyde in the cytosol. L-glutamate 5-semialdehyde dehydratase (spontaneous), no gene assigned.
- (S)-1-pyrroline-5-carboxylate + NAD(P)H + 2 H+ -> L-proline + NAD(P)+ in the cytosol. L-Proline:NAD+ 5-oxidoreductase, encoded by (C_australica_Contig_622_5_2) or (C_australica_Contig_1003_4_1) or (C_australica_Contig_351_2_1) or (C_australica_Contig_17986_1_1) or (C_australica_Contig_15310_1_1) or (C_australica_Contig_5652_2_1) or (C_australica_Contig_9325_1_1).

Genes: C_australica_Contig_10848_1_1, C_australica_Contig_16116_1_1, C_australica_Contig_95_21_1, C_australica_Contig_7862_1_1, C_australica_Contig_3780_1_1, C_australica_Contig_12899_1_1, C_australica_Contig_779_11_1, C_australica_Contig_622_5_2, C_australica_Contig_1003_4_1, C_australica_Contig_351_2_1, C_australica_Contig_17986_1_1, C_australica_Contig_15310_1_1, C_australica_Contig_5652_2_1, C_australica_Contig_9325_1_1

Subsystem: L-proline biosynthesis I